A KEGG organism pathway
Organism: Erysipelothrix rhusiopathiae Fujisawa (Prokaryotes > Bacteria > other Bacillota > Erysipelothrix)
The steps and any description are KEGG's general ones. This genome's genes are matched to them by orthology.

Reaction sequence 1
1. Acetyl-CoA <=> Acetyl phosphate. Acetyl-CoA + Orthophosphate <=> CoA + Acetyl phosphate (R00230, EC 2.3.1.8). Catalysed by phosphate acetyltransferase: pta (ERH_0197).
2. Acetyl phosphate <=> Acetate. ATP + Acetate <=> ADP + Acetyl phosphate (R00315, EC 2.7.2.1). Catalysed by acetate kinase: ackA (ERH_0924).

Further reactions
* Fumarate <=> (S)-Malate. (S)-Malate <=> Fumarate + H2O (R01082, EC 4.2.1.2). Catalysed by fumarate hydratase, class II: fumC (ERH_0730).
* Acetoacetyl-CoA => Acetyl-CoA. 2 Acetyl-CoA <=> CoA + Acetoacetyl-CoA (R00238, EC 2.3.1.9). Catalysed by acetyl-CoA C-acetyltransferase: atoB (ERH_1639).
* Pyruvate => Phosphoenolpyruvate. ATP + Pyruvate + Orthophosphate <=> AMP + Phosphoenolpyruvate + Diphosphate (R00206, EC 2.7.9.1). Catalysed by pyruvate, orthophosphate dikinase: ppdK (ERH_1363).
* Formate + Tetrahydrofolate => 10-Formyltetrahydrofolate. Tetrahydrofolate + Formate + ATP <=> ADP + Orthophosphate + 10-Formyltetrahydrofolate (R00943, EC 6.3.4.3). Catalysed by formate--tetrahydrofolate ligase: fhs (ERH_0361).
* 10-Formyltetrahydrofolate => 5,10-Methenyltetrahydrofolate. 5,10-Methenyltetrahydrofolate + H2O <=> 10-Formyltetrahydrofolate + H+ (R01655, EC 3.5.4.9). Catalysed by methylenetetrahydrofolate dehydrogenase (NADP+) / methenyltetrahydrofolate cyclohydrolase: folD (ERH_1647).
* 5,10-Methenyltetrahydrofolate => 5,10-Methylenetetrahydrofolate. 5,10-Methylenetetrahydrofolate + NADP+ <=> 5,10-Methenyltetrahydrofolate + NADPH (R01220, EC 1.5.1.5). Catalysed by methylenetetrahydrofolate dehydrogenase (NADP+) / methenyltetrahydrofolate cyclohydrolase: folD.

Name of this pathway: Carbon fixation pathways in prokaryotes - Erysipelothrix rhusiopathiae Fujisawa
KEGG pathway erh00720
Class: Metabolism > Energy metabolism

Modules complete in this genome
* Phosphate acetyltransferase-acetate kinase pathway, acetyl-CoA => acetate (M00579)
